A KEGG organism pathway
Organism: Phreatobacter stygius (Prokaryotes > Bacteria > Alphaproteobacteria > Phreatobacter)
The steps and any description are KEGG's general ones. This genome's genes are matched to them by orthology.

## Reaction sequence 1
1. Propanoyl-CoA => (S)-Methylmalonyl-CoA. ATP + Propanoyl-CoA + HCO3- <=> ADP + Orthophosphate + (S)-Methylmalonyl-CoA (R01859, EC 6.4.1.3). Catalysed by propionyl-CoA carboxylase alpha subunit: E8M01_34775; propionyl-CoA carboxylase beta subunit: E8M01_33125; acetyl-CoA/propionyl-CoA/long-chain acyl-CoA carboxylase, biotin carboxylase, biotin carboxyl carrier protein: E8M01_11495.
2. (S)-Methylmalonyl-CoA => (R)-Methylmalonyl-CoA. (R)-Methylmalonyl-CoA <=> (S)-Methylmalonyl-CoA (R02765, EC 5.1.99.1). Catalysed by methylmalonyl-CoA/ethylmalonyl-CoA epimerase: mce (E8M01_32960).
3. (R)-Methylmalonyl-CoA <=> Succinyl-CoA (R00833, EC 5.4.99.2). Catalysed by methylmalonyl-CoA mutase: E8M01_21025, scpA (E8M01_21030).

## Reaction sequence 2 (genes listed for only part of it)
1. Acetyl-CoA => Acetoacetyl-CoA. 2 Acetyl-CoA <=> CoA + Acetoacetyl-CoA (R00238, EC 2.3.1.9). Catalysed by acetyl-CoA C-acetyltransferase: E8M01_03175, E8M01_06420, E8M01_10520, E8M01_11670, E8M01_13650, E8M01_15090, E8M01_15375, E8M01_22690, E8M01_27415.
2. Acetoacetyl-CoA => (R)-3-Hydroxybutanoyl-CoA. (R)-3-Hydroxybutanoyl-CoA + NADP+ <=> Acetoacetyl-CoA + NADPH + H+ (R01977, EC 1.1.1.36). Catalysed by acetoacetyl-CoA reductase: phbB (E8M01_10525).
3. (R)-3-Hydroxybutanoyl-CoA => Crotonoyl-CoA. (R)-3-Hydroxybutanoyl-CoA <=> Crotonoyl-CoA + H2O (R03027, EC 4.2.1.55). Catalysed by 3-hydroxybutyryl-CoA dehydratase: E8M01_07705, E8M01_17000.
4. Crotonoyl-CoA => (2S)-Ethylmalonyl-CoA. (2S)-Ethylmalonyl-CoA + NADP+ <=> Crotonoyl-CoA + CO2 + NADPH + H+ (R09291, EC 1.3.1.85). Catalysed by crotonyl-CoA carboxylase/reductase: ccrA (E8M01_09065).
5. (2S)-Ethylmalonyl-CoA <=> (2R)-Ethylmalonyl-CoA (R09979, EC 5.1.99.1). Catalysed by methylmalonyl-CoA/ethylmalonyl-CoA epimerase: mce.
6. (2R)-Ethylmalonyl-CoA <=> (2S)-Methylsuccinyl-CoA (R09292, EC 5.4.99.63). Catalysed by ethylmalonyl-CoA mutase: E8M01_09075.
7. (2S)-Methylsuccinyl-CoA => 2-Methylfumaryl-CoA. (2S)-Methylsuccinyl-CoA + Electron-transferring flavoprotein <=> 2-Methylfumaryl-CoA + Reduced electron-transferring flavoprotein (R09293, EC 1.3.8.12). Catalysed by (2S)-methylsuccinyl-CoA dehydrogenase: E8M01_09815.
8. 2-Methylfumaryl-CoA => L-erythro-3-Methylmalyl-CoA. L-erythro-3-Methylmalyl-CoA <=> 2-Methylfumaryl-CoA + H2O (R05076, EC 4.2.1.148). Catalysed by 2-methylfumaryl-CoA hydratase: E8M01_18925.
9. L-erythro-3-Methylmalyl-CoA => Propanoyl-CoA + Glyoxylate. Propanoyl-CoA + Glyoxylate <=> L-erythro-3-Methylmalyl-CoA (R00934, EC 4.1.3.24). Catalysed by malyl-CoA/(S)-citramalyl-CoA lyase: E8M01_31685.
10. Glyoxylate <=> L-Malyl-CoA. L-Malyl-CoA <=> Acetyl-CoA + Glyoxylate (R00473, EC 4.1.3.24). Catalysed by malyl-CoA/(S)-citramalyl-CoA lyase: E8M01_31685.
11. L-Malyl-CoA => (S)-Malate. Reaction R10612. No gene is listed for this step.
12. From the product of step 9: Propanoyl-CoA => (S)-Methylmalonyl-CoA. Reaction R01859 (E8M01_34775, E8M01_33125, E8M01_11495), as in step 1 of reaction sequence 1.
13. (S)-Methylmalonyl-CoA => (R)-Methylmalonyl-CoA. Reaction R02765 (mce), as in step 2 of reaction sequence 1.
14. (R)-Methylmalonyl-CoA => Succinyl-CoA. Reaction R00833 (E8M01_21025, scpA), as in step 3 of reaction sequence 1.

## Reaction sequence 3 (genes listed for only part of it)
1. Acetyl-CoA + Oxaloacetate <=> Citrate. Citrate + CoA <=> Acetyl-CoA + H2O + Oxaloacetate (R00351, EC 2.3.3.1). Catalysed by citrate synthase: E8M01_12310, E8M01_12315, gltA (E8M01_31860).
2. Citrate <=> cis-Aconitate. Citrate <=> cis-Aconitate + H2O (R01325, EC 4.2.1.3). Catalysed by aconitate hydratase: acnA (E8M01_10435).
3. cis-Aconitate <=> Isocitrate. Isocitrate <=> cis-Aconitate + H2O (R01900, EC 4.2.1.3). Catalysed by aconitate hydratase: acnA.
4. Isocitrate => Glyoxylate. Reaction R00479. No gene is listed for this step.
5. Acetyl-CoA + Glyoxylate => (S)-Malate. (S)-Malate + CoA <=> Acetyl-CoA + H2O + Glyoxylate (R00472, EC 2.3.3.9). Catalysed by malate synthase: aceB (E8M01_16535). Alternatively: Reaction R00473 (E8M01_31685), as in step 10 of reaction sequence 2. Then: L-Malyl-CoA + H2O <=> (S)-Malate + CoA (R10612). No gene is listed for this reaction.
6. (S)-Malate <=> Oxaloacetate. (S)-Malate + NAD+ <=> Oxaloacetate + NADH + H+ (R00342, EC 1.1.1.37). Catalysed by malate dehydrogenase: mdh (E8M01_19060).

## Further reactions
  2-Phosphoglycolate => Glycolate. 2-Phosphoglycolate + H2O <=> Glycolate + Orthophosphate (R01334, EC 3.1.3.18). Catalysed by phosphoglycolate phosphatase: E8M01_19560, E8M01_22305, E8M01_31935, E8M01_33145.
  Glycolate + Oxygen <=> Glyoxylate + Hydrogen peroxide (R00475, EC 1.1.3.15). Catalysed by glycolate dehydrogenase FAD-linked subunit: E8M01_16565; glycolate dehydrogenase FAD-binding subunit: E8M01_16560; glycolate dehydrogenase iron-sulfur subunit: E8M01_16555.
  Hydrogen peroxide => Oxygen. 2 Hydrogen peroxide <=> Oxygen + 2 H2O (R00009, EC 1.11.1.6). Catalysed by catalase: E8M01_09250.
  Glyoxylate + L-Glutamate => 2-Oxoglutarate + Glycine. Glycine + 2-Oxoglutarate <=> Glyoxylate + L-Glutamate (R00372, EC 2.6.1.44). Catalysed by alanine-glyoxylate transaminase / serine-glyoxylate transaminase / serine-pyruvate transaminase: E8M01_18130, E8M01_20890.
  Glyoxylate => Glycine. L-Alanine + Glyoxylate <=> Pyruvate + Glycine (R00369, EC 2.6.1.44). Catalysed by alanine-glyoxylate transaminase / serine-glyoxylate transaminase / serine-pyruvate transaminase: E8M01_18130, E8M01_20890.
  Glycine => L-Serine. 5,10-Methylenetetrahydrofolate + Glycine + H2O <=> Tetrahydrofolate + L-Serine (R00945, EC 2.1.2.1). Catalysed by glycine hydroxymethyltransferase: E8M01_14265, E8M01_27125.
  L-Serine + Glyoxylate <=> Hydroxypyruvate + Glycine (R00588, EC 2.6.1.45). Catalysed by alanine-glyoxylate transaminase / serine-glyoxylate transaminase / serine-pyruvate transaminase: E8M01_18130, E8M01_20890.
  Hydroxypyruvate => D-Glycerate. D-Glycerate + NAD+ <=> Hydroxypyruvate + NADH + H+ (R01388, EC 1.1.1.26, 1.1.1.81). Catalysed by glyoxylate reductase: E8M01_11970; glyoxylate/hydroxypyruvate reductase: E8M01_01175, E8M01_15955, E8M01_22545, E8M01_25635.
  Hydroxypyruvate => D-Glycerate. D-Glycerate + NADP+ <=> Hydroxypyruvate + NADPH + H+ (R01392, EC 1.1.1.79, 1.1.1.81). Catalysed by glyoxylate/hydroxypyruvate reductase: E8M01_01175, E8M01_15955, E8M01_22545, E8M01_25635.
  Glycine => Ammonia. Glycine + Tetrahydrofolate + NAD+ <=> 5,10-Methylenetetrahydrofolate + Ammonia + CO2 + NADH + H+ (R01221, EC 1.4.1.27). Catalysed by glycine cleavage system P protein (glycine dehydrogenase) subunit 1: E8M01_21770; glycine cleavage system P protein (glycine dehydrogenase) subunit 2: E8M01_21775; dihydrolipoyl dehydrogenase: lpdA (E8M01_07115), E8M01_19015, lpdA (E8M01_30745); glycine cleavage system T protein (aminomethyltransferase): gcvT (E8M01_21755); glycine cleavage system H protein: gcvH (E8M01_21760).
  Glyoxylate => 2-Hydroxy-3-oxopropanoate. 2 Glyoxylate <=> 2-Hydroxy-3-oxopropanoate + CO2 (R00013, EC 4.1.1.47). Catalysed by tartronate-semialdehyde synthase: gcl (E8M01_11805).
  Formate <=> CO2. Formate + NAD+ <=> H+ + CO2 + NADH (R00519, EC 1.17.1.9). Catalysed by formate dehydrogenase major subunit: E8M01_11860, E8M01_24005, E8M01_28985; formate dehydrogenase subunit delta: E8M01_24015; formate dehydrogenase beta subunit: E8M01_11855.
  Oxalyl-CoA => Formyl-CoA. Oxalyl-CoA <=> Formyl-CoA + CO2 (R01908, EC 4.1.1.8). Catalysed by oxalyl-CoA decarboxylase: E8M01_11870.
  Formyl-CoA => Oxalyl-CoA + Formate. Formyl-CoA + Oxalate <=> Formate + Oxalyl-CoA (R07290, EC 2.8.3.16). Catalysed by formyl-CoA transferase: frc (E8M01_11865).
  Glycolate <=> Glyoxylate. Glycolate + NADP+ <=> Glyoxylate + NADPH + H+ (R00465, EC 1.1.1.79). Catalysed by glyoxylate/hydroxypyruvate reductase: E8M01_01175, E8M01_15955, E8M01_22545, E8M01_25635.
  Glycolate => Glyoxylate. Glycolate + Acceptor <=> Glyoxylate + Reduced acceptor (R00476, EC 1.1.99.14). Catalysed by glycolate dehydrogenase FAD-linked subunit: E8M01_16565; glycolate dehydrogenase FAD-binding subunit: E8M01_16560; glycolate dehydrogenase iron-sulfur subunit: E8M01_16555.
  Glycolate <=> Glyoxylate. Glycolate + NAD+ <=> Glyoxylate + NADH + H+ (R00717, EC 1.1.1.26). Catalysed by glyoxylate reductase: E8M01_11970.
  L-Glutamate => L-Glutamine. ATP + L-Glutamate + Ammonia <=> ADP + Orthophosphate + L-Glutamine (R00253, EC 6.3.1.2). Catalysed by glutamine synthetase: E8M01_28720, glnA (E8M01_34565).
  Hydroxypyruvate <=> 2-Hydroxy-3-oxopropanoate (R01394, EC 5.3.1.22). Catalysed by hydroxypyruvate isomerase: hyi (E8M01_11810).
  D-Glycerate <=> 2-Hydroxy-3-oxopropanoate. D-Glycerate + NAD+ <=> 2-Hydroxy-3-oxopropanoate + NADH + H+ (R01745, EC 1.1.1.60). Catalysed by 2-hydroxy-3-oxopropionate reductase: E8M01_11815, E8M01_19750.
  D-Glycerate <=> 2-Hydroxy-3-oxopropanoate. D-Glycerate + NADP+ <=> 2-Hydroxy-3-oxopropanoate + NADPH + H+ (R01747, EC 1.1.1.60). Catalysed by 2-hydroxy-3-oxopropionate reductase: E8M01_11815, E8M01_19750.
  D-Glycerate => 2-Phospho-D-glycerate. D-Glycerate + ATP <=> 2-Phospho-D-glycerate + ADP (R08572, EC 2.7.1.165). Catalysed by glycerate 2-kinase: E8M01_15235.
  Acetate => Acetyl-CoA. ATP + Acetate + CoA <=> AMP + Diphosphate + Acetyl-CoA (R00235, EC 6.2.1.1). Catalysed by acetyl-CoA synthetase: E8M01_09080, acs (E8M01_12145).
  4-Hydroxy-2-oxoglutarate <=> Pyruvate + Glyoxylate (R00470, EC 4.1.3.42). Catalysed by 2-dehydro-3-deoxyphosphogluconate aldolase / (4S)-4-hydroxy-2-oxoglutarate aldolase: eda (E8M01_08560).
  N-Formylderivatives => Formate. Formamide + H2O <=> Formate + Ammonia (R00524, EC 3.5.1.49). Catalysed by formamidase: E8M01_06820.
  N-Formylderivatives => Formate. N-Formyl-L-glutamate + H2O <=> Formate + L-Glutamate (R00525, EC 3.5.1.68). Catalysed by N-formylglutamate deformylase: hutG (E8M01_12000).
  N-Formylderivatives => Formate. 10-Formyltetrahydrofolate + H2O <=> Formate + Tetrahydrofolate (R00944, EC 3.5.1.10). Catalysed by formyltetrahydrofolate deformylase: purU (E8M01_05715), purU (E8M01_31980).
  N-Formylderivatives => Formate. L-Formylkynurenine + H2O <=> Formate + L-Kynurenine (R01959, EC 3.5.1.9). Catalysed by arylformamidase: E8M01_20275, E8M01_21440, E8M01_34585.
  meso-Tartaric acid <=> 2-Hydroxy-3-oxosuccinate. meso-Tartaric acid + NAD+ <=> 2-Hydroxy-3-oxosuccinate + NADH + H+ (R02545, EC 1.1.1.93). Catalysed by tartrate dehydrogenase/decarboxylase / D-malate dehydrogenase: E8M01_15185, E8M01_15190.
  (R,R)-Tartaric acid <=> 2-Hydroxy-3-oxosuccinate. (R,R)-Tartaric acid + NAD+ <=> 2-Hydroxy-3-oxosuccinate + NADH + H+ (R06180, EC 1.1.1.93). Catalysed by tartrate dehydrogenase/decarboxylase / D-malate dehydrogenase: E8M01_15185, E8M01_15190.

This pathway is Glyoxylate and dicarboxylate metabolism - Phreatobacter stygius.
KEGG pathway pstg00630
Class: Metabolism > Carbohydrate metabolism

## Modules complete in this genome
  Propanoyl-CoA metabolism, propanoyl-CoA => succinyl-CoA (M00741)
  Glycine cleavage system (M00621)
